One subsystem of EMBL GEMs Bacillus chagannorensis DSM 18086, a genome-scale metabolic model of Bacillus chagannorensis DSM 18086: 3 reactions and 4 genes.
The model file names no subsystems; reactions are grouped by the subsystem or pathway that their identifiers have in BiGG, VMH, KEGG or MetaCyc, so a group may be only a fragment of its pathway.

- Glycolate + O2 → Glyoxylate + Hydrogen peroxide in the cytosol. Glycolate oxidase (EC 1.1.3.15), encoded by WP_026698381.1.
- Glyoxylate + H2O + Nicotinamide adenine dinucleotide → 2 H+ + Nicotinamide adenine dinucleotide - reduced + Oxalate in the cytosol. Glyoxylate oxidase, encoded by WP_026698655.1 or WP_051288237.1.
- Glycine + H2O + O2 → Glyoxylate + Hydrogen peroxide + Ammonium in the cytosol. Glycine oxidase (EC 1.4.3.19, 1.4.3.3), encoded by WP_026696874.1.

Genes: WP_026698655.1, WP_051288237.1, WP_026698381.1, WP_026696874.1

Subsystem: Glyoxylate and dicarboxylate metabolism